# Protein homeostasis > protein quality control > mitochondrial Hsp70 chaperone system > co-chaperone (Hsp40)

Organism: Brachypodium distachyon
Source: MapMan bin assignment (PLAZA 5.0)

Genes assigned to this bin (3):
- LOC100824547 (chaperone protein dnaJ GFA2, mitochondrial)
- LOC100828333 (chaperone protein dnaJ GFA2, mitochondrial)
- LOC100844350 (chaperone protein dnaJ 1, mitochondrial)

Identifier: 19.1.3.2
Parent bin: Protein homeostasis > protein quality control > mitochondrial Hsp70 chaperone system
